Ethanolamine degradation in Desulforamulus ruminis DSM 2154

Class: Amine and polyamine degradation. Proteins placed by automatic annotation (unreviewed entries).

Member: ethanolamine ammonia-lyase (EC 4.3.1.7). Genes: eutC (Desru_2407, F6DN59), eutB (Desru_2408, F6DN60)
  ethanolamine = acetaldehyde + NH4(+) [RHEA:15313]
